Pathway: glycine, serine and threonine metabolic pathway
Species: Pan paniscus
Database: Rat Genome Database Pathway Ontology annotations
Description: Those metabolic reactions involved in the synthesis of glycine, serine and threonine and which are intimately connected with serine being synthesized from glycine and threonine.
Identifier: PW:0000047
Parent terms: is a amino acid metabolic pathway (KEGG)
Evidence codes: ISO sequence orthology

Genes annotated directly (2):
- SHMT2 (serine hydroxymethyltransferase 2): ISO PMID:15671219; ISO PMID:3110140
- SHMT1 (serine hydroxymethyltransferase 1): ISO PMID:15671219; ISO PMID:3110140
